Dimethylallyl diphosphate biosynthesis in Bermanella marisrubri

Class: Isoprenoid biosynthesis. Proteins placed by automatic annotation (unreviewed entries).

Sub-pathway: dimethylallyl diphosphate from (2E)-4-hydroxy-3-methylbutenyl diphosphate
Step 1 of 1: 4-hydroxy-3-methylbut-2-enyl diphosphate reductase (EC 1.17.7.4). Genes: ispH (RED65_07949, Q1N0B2)
  dimethylallyl diphosphate + 2 oxidized [2Fe-2S]-[ferredoxin] + H2O = (2E)-4-hydroxy-3-methylbut-2-enyl diphosphate + 2 reduced [2Fe-2S]-[ferredoxin] + 2 H(+) [RHEA:24825]
  isopentenyl diphosphate + 2 oxidized [2Fe-2S]-[ferredoxin] + H2O = (2E)-4-hydroxy-3-methylbut-2-enyl diphosphate + 2 reduced [2Fe-2S]-[ferredoxin] + 2 H(+) [RHEA:24488]
